Disease: primary autosomal recessive microcephaly 1
Species: Mus musculus
Database: Rat Genome Database disease ontology annotations
Description: A primary autosomal recessive microcephaly that has material basis in homozygous or compound heterozygous mutation in the MCPH1 gene on chromosome 8p23.
Identifier: DOID:0070285
Synonyms: MCPH1; PCC syndrome; premature chromosome condensation syndrome; premature chromosome condensation with microcephaly and mental retardation
Parent terms: is a autosomal recessive primary microcephaly
Evidence codes: ISO sequence orthology

Genes annotated directly (2):
- Mcph1 (microcephaly, primary autosomal recessive 1): ISO from CTD; ISO from OMIM; ISO from ClinVar PMID:12046007; 1 more
- Wdr62 (WD repeat domain 62): ISO from ClinVar PMID:25741868
